Organism: Macaca mulatta

Ligands in cell-cell communication lists:
1. TFF1: listed by ConnectomeDB2025; inferred from the human pair; PMID 21982860
2. TFF2: listed by ConnectomeDB2025; inferred from the human pair; PMID 21982860

Receptor: FCRL4